Vitamin B6 metabolism - Bacillus atrophaeus
KEGG pathway bae00750
Organism: Bacillus atrophaeus (Prokaryotes > Bacteria > Bacilli > Bacillus)
Projected from a reference pathway through KEGG orthologs, so not all of it need apply to this organism.
Class: Metabolism > Metabolism of cofactors and vitamins

## Reactions
* 2-Oxo-3-hydroxy-4-phosphobutanoate <=> O-Phospho-4-hydroxy-L-threonine. O-Phospho-4-hydroxy-L-threonine + 2-Oxoglutarate <=> 2-Oxo-3-hydroxy-4-phosphobutanoate + L-Glutamate (R05085, EC 2.6.1.52). Catalysed by phosphoserine aminotransferase: BATR1942_02640.
* D-Ribose 5-phosphate + D-Glyceraldehyde 3-phosphate + L-Glutamine => Pyridoxal phosphate. D-Ribose 5-phosphate + D-Glyceraldehyde 3-phosphate + L-Glutamine <=> Pyridoxal phosphate + L-Glutamate + 3 H2O + Orthophosphate (R10089, EC 4.3.3.6). Catalysed by pyridoxal 5'-phosphate synthase pdxS subunit: BATR1942_18665; pyridoxal 5'-phosphate synthase pdxT subunit: BATR1942_18670.
* O-Phospho-4-hydroxy-L-threonine => 4-Hydroxy-L-threonine. O-Phospho-4-hydroxy-L-threonine + H2O <=> 4-Hydroxy-L-threonine + Orthophosphate (R05086, EC 4.2.3.1). Catalysed by threonine synthase: BATR1942_13950, BATR1942_07400.
* Pyridoxal => Pyridoxal phosphate. ATP + Pyridoxal <=> ADP + Pyridoxal phosphate (R00174, EC 2.7.1.35). Catalysed by pyridoxine kinase: BATR1942_16900.
* Pyridoxine => Pyridoxine phosphate. ATP + Pyridoxine <=> ADP + Pyridoxine phosphate (R01909, EC 2.7.1.35). Catalysed by pyridoxine kinase: BATR1942_16900.
* Pyridoxamine => Pyridoxamine phosphate. ATP + Pyridoxamine <=> ADP + Pyridoxamine phosphate (R02493, EC 2.7.1.35). Catalysed by pyridoxine kinase: BATR1942_16900.

## Modules complete in this genome
* Pyridoxal phosphate biosynthesis, R5P + glyceraldehyde-3P + glutamine => pyridoxal-P (M00916)
